Sulfur metabolism - Molothrus aeneus (bronzed cowbird)
KEGG pathway maen00920
Organism: Molothrus aeneus (bronzed cowbird) (Eukaryotes > Animals > Birds > Passeriformes)
Genes are placed on KEGG's reference pathway by orthology. The organism may not use every step.
Only part of this genome's gene assignments is listed here.
Class: Metabolism > Energy metabolism

Reactions
  3'-Phosphoadenylyl sulfate => Adenylyl sulfate. 3'-Phosphoadenylyl sulfate + H2O <=> Adenylyl sulfate + Orthophosphate (R00508, EC 3.1.3.7). Catalysed by 3'(2'), 5'-bisphosphate nucleotidase: BPNT1 (136568475); Golgi-resident PAP phosphatase: BPNT2 (136564959).
  Sulfite => Sulfate. Sulfite + Oxygen + H2O <=> Sulfate + Hydrogen peroxide (R00533, EC 1.8.3.1). Catalysed by sulfite oxidase: SUOX (136567881).
  Hydrogen sulfide => S-Sulfanylglutathione. Hydrogen sulfide + Glutathione + Quinone <=> S-Sulfanylglutathione + Hydroquinone (R11929, EC 1.8.5.8). Catalysed by eukaryotic sulfide quinone oxidoreductase: SQOR (136562371).
